Lysine degradation - Desulfobulbus oralis
KEGG pathway deo00310
Organism: Desulfobulbus oralis (Prokaryotes > Bacteria > Thermodesulfobacteriota > Desulfobulbus)
Derived from the reference map by orthology, which does not show that the pathway is active here.
Class: Metabolism > Amino acid metabolism

Reactions:
5-Oxopentanoate <=> Glutarate. 5-Oxopentanoate + NAD+ + H2O <=> Glutarate + NADH + H+ (R02401, EC 1.2.1.20). Catalysed by succinate-semialdehyde dehydrogenase / glutarate-semialdehyde dehydrogenase: gabD (CAY53_11960), gabD (CAY53_08280).
Enzyme N6-(dihydrolipoyl)lysine => Enzyme N6-(lipoyl)lysine. Enzyme N6-(dihydrolipoyl)lysine + NAD+ <=> Enzyme N6-(lipoyl)lysine + NADH + H+ (R07618, EC 1.8.1.4). Catalysed by dihydrolipoyl dehydrogenase: CAY53_01540.
L-Lysine <=> (3S)-3,6-Diaminohexanoate (R00461, EC 5.4.3.2). Catalysed by lysine 2,3-aminomutase: CAY53_07720.
4-Trimethylammoniobutanal => 4-Trimethylammoniobutanoate. 4-Trimethylammoniobutanal + NAD+ + H2O <=> 4-Trimethylammoniobutanoate + NADH + H+ (R03283, EC 1.2.1.3). Catalysed by aldehyde dehydrogenase (NAD+): CAY53_05565.
